# Phosphotransferase system (PTS) - Paracoccus contaminans
KEGG pathway pcon02060
Organism: Paracoccus contaminans (Prokaryotes > Bacteria > Alphaproteobacteria > Paracoccus)
Projected from a reference pathway through KEGG orthologs, so not all of it need apply to this organism.
Class: Environmental Information Processing > Membrane transport

[Interactions and regulation (reference wiring, genes placed by orthology)]
- B0A89_09760 [ptsH] activates B0A89_09755 [manXa] by phosphorylation.
- B0A89_09755 [manXa] is linked to D-Mannose 6-phosphate (relation type not given).
- D-Mannose is linked to B0A89_09755 [manXa] (relation type not given).
- Nitrogen is linked to B0A89_07725 [ptsN] (relation type not given).

[Genes]
- B0A89_09760: HPr family phosphocarrier protein [K02784]
- B0A89_09755: PTS fructose transporter subunit IIA [K02793; EC 2.7.1.191]
- B0A89_03495: phosphoenolpyruvate--protein phosphotransferase [K08484; EC 2.7.3.9]
- B0A89_07725: PTS lactose transporter subunit IIC [K02806; EC 2.7.1.-]
